Organism: Haloechinothrix alba. Proteins placed by automatic annotation (unreviewed entries).

Other members. Genes: SAMN06265360_106109 (A0A238WHN4), SAMN06265360_109137 (A0A238X804)

Pathway: phospholipid metabolism (lipid metabolism) in Haloechinothrix alba.
